UMP biosynthesis via de novo pathway in Clostridium combesii

Class: Pyrimidine metabolism. Proteins placed by automatic annotation (unreviewed entries).

Sub-pathway: (S)-dihydroorotate from bicarbonate
Step 2 of 3: aspartate carbamoyltransferase (EC 2.1.3.2). Genes: pyrB (CS538_17540, A0A2G7H624)
  carbamoyl phosphate + L-aspartate = N-carbamoyl-L-aspartate + phosphate + H(+) [RHEA:20013]
Step 3 of 3: dihydroorotase (EC 3.5.2.3). Genes: pyrC (CS538_17550, A0A2G7H628)
  (S)-dihydroorotate + H2O = N-carbamoyl-L-aspartate + H(+) [RHEA:24296]

Sub-pathway: orotate from (S)-dihydroorotate (NAD(+) route)
Step 1 of 1: dihydroorotate dehydrogenase (NAD(+)) (EC 1.3.1.14). Genes: pyrD (CS538_17565, A0A2G7H838)
  (S)-dihydroorotate + NAD(+) = orotate + NADH + H(+) [RHEA:13513]
  (S)-dihydroorotate + A = orotate + AH2 [RHEA:18073]

Sub-pathway: UMP from orotate
Step 1 of 2: orotate phosphoribosyltransferase (EC 2.4.2.10). Genes: pyrE (CS538_17570, A0A2G7H630)
  orotidine 5'-phosphate + diphosphate = orotate + 5-phospho-alpha-D-ribose 1-diphosphate [RHEA:10380]
Step 2 of 2: orotidine-5'-phosphate decarboxylase (EC 4.1.1.23). Genes: pyrF (CS538_17555, A0A2G7H622)
  orotidine 5'-phosphate + H(+) = UMP + CO2 [RHEA:11596]

Not placed at a step:
Other members. Genes: pyrK (CS538_17560, A0A2G7H621)
